Organism: Rattus norvegicus (translated from human by orthology)

Regulation collected from pathway and interaction resources:
Foxp3 regulates transcription of [this gene product] [HTRIdb; PMID 20554955]
Myc (Myc proto-oncogene protein) regulates transcription of [this gene product] [HTRIdb; PMID 18414489]
Phosphorylation at Ser76 by Mapk3 [PhosphoSite]
Phosphorylation at Ser169 by Mapk3 [PhosphoSite]

Target: Pip4p1
Identifier: Q5PPM8
Protein name: Type 1 phosphatidylinositol 4,5-bisphosphate 4-phosphatase